A KEGG organism pathway
Organism: Gymnodinialimonas ceratoperidinii (Prokaryotes > Bacteria > Alphaproteobacteria > Gymnodinialimonas)
Projected from a reference pathway through KEGG orthologs, so not all of it need apply to this organism.

Genes
- dnaQ (KYE46_01670): DNA polymerase III subunit epsilon [K02342; EC 2.7.7.7]
- dnaE (KYE46_15755): DNA polymerase III subunit alpha [K02337; EC 2.7.7.7]
- KYE46_03710: DNA polymerase III subunit gamma/tau [K02343; EC 2.7.7.7]
- KYE46_14300: DNA polymerase III subunit delta' [K02341; EC 2.7.7.7]
- KYE46_00720: DNA polymerase III subunit delta [K02340; EC 2.7.7.7]
- KYE46_12555: DNA polymerase III subunit chi [K02339; EC 2.7.7.7]
- dnaN (KYE46_01065): DNA polymerase III subunit beta [K02338; EC 2.7.7.7]
- KYE46_12845: replicative DNA helicase [K02314; EC 5.6.2.3]
- dnaG (KYE46_05485): DNA primase [K02316; EC 2.7.7.101]
- KYE46_12210: single-stranded DNA-binding protein [K03111]
- rnhA (KYE46_00240): ribonuclease HI [K03469; EC 3.1.26.4]
- KYE46_00810: ribonuclease HII [K03470; EC 3.1.26.4]
- polA (KYE46_13010): DNA polymerase I [K02335; EC 2.7.7.7]
- ligA (KYE46_11225): NAD-dependent DNA ligase LigA [K01972; EC 6.5.1.2]

This pathway is DNA replication - Gymnodinialimonas ceratoperidinii.
KEGG pathway gce03030
Class: Genetic Information Processing > Replication and repair

A complex network of interacting proteins and enzymes is required for DNA replication. Generally, DNA replication follows a multistep enzymatic pathway. At the DNA replication fork, a DNA helicase (DnaB or MCM complex) precedes the DNA synthetic machinery and unwinds the duplex parental DNA in cooperation with the SSB or RPA. On the leading strand, replication occurs continuously in a 5 to 3 direction, whereas on the lagging strand, DNA replication occurs discontinuously by synthesis and joining of short Okazaki fragments. In prokaryotes, the leading strand replication apparatus consists of a DNA polymerase (pol III core), a sliding clamp (beta), and a clamp loader (gamma delta complex). The DNA primase (DnaG) is needed to form RNA primers. Normally, during replication of the lagging-strand DNA template, an RNA primer is removed either by an RNase H or by the 5 to 3 exonuclease activity of DNA pol I, and the DNA ligase joins the Okazaki fragments. In eukaryotes, three DNA polymerases (alpha, delta, and epsilon) have been identified. DNA primase forms a permanent complex with DNA polymerase alpha. PCNA and RFC function as a clamp and a clamp loader. FEN 1 and RNase H1 remove the RNA from the Okazaki fragments and DNA ligase I joins the DNA.
